Mettl13
Organism: Rattus norvegicus (translated from human by orthology)
Identifier: A0A8I5ZV13

Regulation collected from pathway and interaction resources:
1. A0A0G2JSI8 regulates transcription of Mettl13 [HTRIdb; PMID 20610535]
2. Binding partners, no direction known: Thap1 [HuRI, IntAct; PMID 21516116, 32296183]